Hexose metabolism in Equus asinus

Class: Carbohydrate metabolism. Proteins placed by automatic annotation (unreviewed entries).

Member: hexokinase (EC 2.7.1.1); glucokinase (EC 2.7.1.2). Genes: HK3 (A0A8C4M5M6), HKDC1 (A0A8C4M8W4), HK2 (A0A8C4PM52), HK1 (A0A8C4PR02)
  D-glucose + ATP = D-glucose 6-phosphate + ADP + H(+) [RHEA:17825]
  a D-hexose + ATP = a D-hexose 6-phosphate + ADP + H(+) [RHEA:22740]
  D-fructose + ATP = D-fructose 6-phosphate + ADP + H(+) [RHEA:16125]
Member: hexokinase (EC 2.7.1.1); glucokinase (EC 2.7.1.2). Genes: GCK (A0A8C4MFG0)
  D-glucose + ATP = D-glucose 6-phosphate + ADP + H(+) [RHEA:17825]
  a D-hexose + ATP = a D-hexose 6-phosphate + ADP + H(+) [RHEA:22740]
  D-fructose + ATP = D-fructose 6-phosphate + ADP + H(+) [RHEA:16125]
  D-mannose + ATP = D-mannose 6-phosphate + ADP + H(+) [RHEA:11028]
